Organism: Saccharum spontaneum
Source: MapMan bin assignment (PLAZA 5.0)

Genes assigned to this bin (4):
Sspon.02G0012320-1A Sspon.02G0012320-3D Sspon.06G0019300-1B Sspon.02G0012320-2C

MapMan bin: Cell cycle organisation > mitosis and meiosis > chromosome segregation > centromere assembly and maintenance > chromosome passenger complex (CPC) > component INCENP/WYRD
Identifier: 13.3.2.2.1.2
Parent bin: Cell cycle organisation > mitosis and meiosis > chromosome segregation > centromere assembly and maintenance > chromosome passenger complex (CPC)
